# Fatty acid elongation - Phodopus roborovskii (desert hamster)
KEGG pathway prob00062
Organism: Phodopus roborovskii (desert hamster) (Eukaryotes > Animals > Mammals > Rodents)
Genes are placed on KEGG's reference pathway by orthology. The organism may not use every step.
Class: Metabolism > Lipid metabolism

Fatty acid elongation in mitochondria (module M00085, complete in this genome)
1) Acyl-CoA + Acetyl-CoA => 3-Oxoacyl-CoA. Acyl-CoA + Acetyl-CoA <=> CoA + 3-Oxoacyl-CoA (R00391, EC 2.3.1.16). Catalysed by acetyl-CoA acyltransferase 2: Acaa2 (127234357); acetyl-CoA acyltransferase: Hadhb (127220060).
2) 3-Oxoacyl-CoA <=> (3S)-3-Hydroxyacyl-CoA. (3S)-3-Hydroxyacyl-CoA + NAD+ <=> 3-Oxoacyl-CoA + NADH + H+ (R01778, EC 1.1.1.211, 1.1.1.35). Catalysed by 3-hydroxyacyl-CoA dehydrogenase: 127217430, Hadh (127223027); enoyl-CoA hydratase / long-chain 3-hydroxyacyl-CoA dehydrogenase: Hadha (127220059).
3) (3S)-3-Hydroxyacyl-CoA <=> trans-2,3-Dehydroacyl-CoA. (3S)-3-Hydroxyacyl-CoA <=> trans-2,3-Dehydroacyl-CoA + H2O (R02685, EC 4.2.1.17). Catalysed by enoyl-CoA hydratase: Echs1 (127228504); enoyl-CoA hydratase / long-chain 3-hydroxyacyl-CoA dehydrogenase: Hadha.
4) trans-2,3-Dehydroacyl-CoA => Acyl-CoA. Acyl-CoA + NADP+ <=> trans-2,3-Dehydroacyl-CoA + NADPH + H+ (R07162, EC 1.3.1.38). Catalysed by mitochondrial enoyl-[acyl-carrier protein] reductase / trans-2-enoyl-CoA reductase: Mecr (127225449).
5) From the substrate of step 1: Butanoyl-CoA + Acetyl-CoA => 3-Oxohexanoyl-CoA. Acetyl-CoA + Butanoyl-CoA <=> CoA + 3-Oxohexanoyl-CoA (R01177, EC 2.3.1.16). Catalysed by acetyl-CoA acyltransferase 2: Acaa2; acetyl-CoA acyltransferase: Hadhb.
6) 3-Oxohexanoyl-CoA <=> (S)-Hydroxyhexanoyl-CoA. (S)-Hydroxyhexanoyl-CoA + NAD+ <=> 3-Oxohexanoyl-CoA + NADH + H+ (R04748, EC 1.1.1.211, 1.1.1.35). Catalysed by 3-hydroxyacyl-CoA dehydrogenase: 127217430, Hadh; enoyl-CoA hydratase / long-chain 3-hydroxyacyl-CoA dehydrogenase: Hadha.
7) (S)-Hydroxyhexanoyl-CoA <=> trans-Hex-2-enoyl-CoA. (S)-Hydroxyhexanoyl-CoA <=> trans-Hex-2-enoyl-CoA + H2O (R04749, EC 4.2.1.17). Catalysed by enoyl-CoA hydratase: Echs1; enoyl-CoA hydratase / long-chain 3-hydroxyacyl-CoA dehydrogenase: Hadha.
8) trans-Hex-2-enoyl-CoA => Hexanoyl-CoA. trans-Hex-2-enoyl-CoA + NADPH + H+ <=> Hexanoyl-CoA + NADP+ (R06985, EC 1.3.1.38). Catalysed by mitochondrial enoyl-[acyl-carrier protein] reductase / trans-2-enoyl-CoA reductase: Mecr.
9) Hexanoyl-CoA + Acetyl-CoA => 3-Oxooctanoyl-CoA. Hexanoyl-CoA + Acetyl-CoA <=> CoA + 3-Oxooctanoyl-CoA (R04747, EC 2.3.1.16). Catalysed by acetyl-CoA acyltransferase 2: Acaa2; acetyl-CoA acyltransferase: Hadhb.
10) 3-Oxooctanoyl-CoA <=> (S)-3-Hydroxyoctanoyl-CoA. (S)-3-Hydroxyoctanoyl-CoA + NAD+ <=> 3-Oxooctanoyl-CoA + NADH + H+ (R04745, EC 1.1.1.211, 1.1.1.35). Catalysed by 3-hydroxyacyl-CoA dehydrogenase: 127217430, Hadh; enoyl-CoA hydratase / long-chain 3-hydroxyacyl-CoA dehydrogenase: Hadha.
11) (S)-3-Hydroxyoctanoyl-CoA <=> trans-Oct-2-enoyl-CoA. (S)-3-Hydroxyoctanoyl-CoA <=> trans-Oct-2-enoyl-CoA + H2O (R04746, EC 4.2.1.17). Catalysed by enoyl-CoA hydratase: Echs1; enoyl-CoA hydratase / long-chain 3-hydroxyacyl-CoA dehydrogenase: Hadha.
12) trans-Oct-2-enoyl-CoA => Octanoyl-CoA. Octanoyl-CoA + NADP+ <=> trans-Oct-2-enoyl-CoA + NADPH + H+ (R03776, EC 1.3.1.38). Catalysed by mitochondrial enoyl-[acyl-carrier protein] reductase / trans-2-enoyl-CoA reductase: Mecr.
13) Octanoyl-CoA + Acetyl-CoA => 3-Oxodecanoyl-CoA. Octanoyl-CoA + Acetyl-CoA <=> CoA + 3-Oxodecanoyl-CoA (R03778, EC 2.3.1.16). Catalysed by acetyl-CoA acyltransferase 2: Acaa2; acetyl-CoA acyltransferase: Hadhb.
14) 3-Oxodecanoyl-CoA <=> (S)-Hydroxydecanoyl-CoA. (S)-Hydroxydecanoyl-CoA + NAD+ <=> 3-Oxodecanoyl-CoA + NADH + H+ (R04743, EC 1.1.1.211, 1.1.1.35). Catalysed by 3-hydroxyacyl-CoA dehydrogenase: 127217430, Hadh; enoyl-CoA hydratase / long-chain 3-hydroxyacyl-CoA dehydrogenase: Hadha.
15) (S)-Hydroxydecanoyl-CoA <=> trans-Dec-2-enoyl-CoA. (S)-Hydroxydecanoyl-CoA <=> trans-Dec-2-enoyl-CoA + H2O (R04744, EC 4.2.1.17). Catalysed by enoyl-CoA hydratase: Echs1; enoyl-CoA hydratase / long-chain 3-hydroxyacyl-CoA dehydrogenase: Hadha.
16) trans-Dec-2-enoyl-CoA => Decanoyl-CoA. Decanoyl-CoA + NADP+ <=> trans-Dec-2-enoyl-CoA + NADPH + H+ (R04753, EC 1.3.1.38). Catalysed by mitochondrial enoyl-[acyl-carrier protein] reductase / trans-2-enoyl-CoA reductase: Mecr.
17) Decanoyl-CoA + Acetyl-CoA => 3-Oxododecanoyl-CoA. Decanoyl-CoA + Acetyl-CoA <=> CoA + 3-Oxododecanoyl-CoA (R04742, EC 2.3.1.16). Catalysed by acetyl-CoA acyltransferase 2: Acaa2; acetyl-CoA acyltransferase: Hadhb.
18) 3-Oxododecanoyl-CoA <=> (S)-3-Hydroxydodecanoyl-CoA. (S)-3-Hydroxydodecanoyl-CoA + NAD+ <=> 3-Oxododecanoyl-CoA + NADH + H+ (R04741, EC 1.1.1.211, 1.1.1.35). Catalysed by 3-hydroxyacyl-CoA dehydrogenase: 127217430, Hadh; enoyl-CoA hydratase / long-chain 3-hydroxyacyl-CoA dehydrogenase: Hadha.
19) (S)-3-Hydroxydodecanoyl-CoA <=> 2-trans-Dodecenoyl-CoA. (S)-3-Hydroxydodecanoyl-CoA <=> 2-trans-Dodecenoyl-CoA + H2O (R04170, EC 4.2.1.17). Catalysed by enoyl-CoA hydratase: Echs1; enoyl-CoA hydratase / long-chain 3-hydroxyacyl-CoA dehydrogenase: Hadha.
20) 2-trans-Dodecenoyl-CoA => Lauroyl-CoA. Lauroyl-CoA + NADP+ <=> 2-trans-Dodecenoyl-CoA + NADPH + H+ (R03856, EC 1.3.1.38). Catalysed by mitochondrial enoyl-[acyl-carrier protein] reductase / trans-2-enoyl-CoA reductase: Mecr.
21) Lauroyl-CoA + Acetyl-CoA => 3-Oxotetradecanoyl-CoA. Lauroyl-CoA + Acetyl-CoA <=> CoA + 3-Oxotetradecanoyl-CoA (R03858, EC 2.3.1.16). Catalysed by acetyl-CoA acyltransferase 2: Acaa2; acetyl-CoA acyltransferase: Hadhb.
22) 3-Oxotetradecanoyl-CoA <=> (S)-3-Hydroxytetradecanoyl-CoA. (S)-3-Hydroxytetradecanoyl-CoA + NAD+ <=> 3-Oxotetradecanoyl-CoA + NADH (R04739, EC 1.1.1.211, 1.1.1.35). Catalysed by 3-hydroxyacyl-CoA dehydrogenase: 127217430, Hadh; enoyl-CoA hydratase / long-chain 3-hydroxyacyl-CoA dehydrogenase: Hadha.
23) (S)-3-Hydroxytetradecanoyl-CoA <=> trans-Tetradec-2-enoyl-CoA. (S)-3-Hydroxytetradecanoyl-CoA <=> trans-Tetradec-2-enoyl-CoA + H2O (R04740, EC 4.2.1.17). Catalysed by enoyl-CoA hydratase: Echs1; enoyl-CoA hydratase / long-chain 3-hydroxyacyl-CoA dehydrogenase: Hadha.
24) trans-Tetradec-2-enoyl-CoA => Tetradecanoyl-CoA. Tetradecanoyl-CoA + NADP+ <=> trans-Tetradec-2-enoyl-CoA + NADPH + H+ (R03989, EC 1.3.1.38). Catalysed by mitochondrial enoyl-[acyl-carrier protein] reductase / trans-2-enoyl-CoA reductase: Mecr.
25) Tetradecanoyl-CoA + Acetyl-CoA => 3-Oxopalmitoyl-CoA. Tetradecanoyl-CoA + Acetyl-CoA <=> CoA + 3-Oxopalmitoyl-CoA (R03991, EC 2.3.1.16). Catalysed by acetyl-CoA acyltransferase 2: Acaa2; acetyl-CoA acyltransferase: Hadhb.
26) 3-Oxopalmitoyl-CoA <=> (S)-3-Hydroxyhexadecanoyl-CoA. (S)-3-Hydroxyhexadecanoyl-CoA + NAD+ <=> 3-Oxopalmitoyl-CoA + NADH + H+ (R04737, EC 1.1.1.211, 1.1.1.35). Catalysed by 3-hydroxyacyl-CoA dehydrogenase: 127217430, Hadh; enoyl-CoA hydratase / long-chain 3-hydroxyacyl-CoA dehydrogenase: Hadha.
27) (S)-3-Hydroxyhexadecanoyl-CoA <=> trans-Hexadec-2-enoyl-CoA. (S)-3-Hydroxyhexadecanoyl-CoA <=> trans-Hexadec-2-enoyl-CoA + H2O (R04738, EC 4.2.1.17). Catalysed by enoyl-CoA hydratase: Echs1; enoyl-CoA hydratase / long-chain 3-hydroxyacyl-CoA dehydrogenase: Hadha.
28) trans-Hexadec-2-enoyl-CoA => Palmitoyl-CoA. Palmitoyl-CoA + NADP+ <=> trans-Hexadec-2-enoyl-CoA + NADPH + H+ (R01278, EC 1.3.1.38). Catalysed by mitochondrial enoyl-[acyl-carrier protein] reductase / trans-2-enoyl-CoA reductase: Mecr.

Further reactions
* Palmitoyl-CoA => Hexadecanoic acid. Palmitoyl-CoA + H2O <=> CoA + Hexadecanoic acid (R01274, EC 3.1.2.2, 3.1.2.22). Catalysed by acyl-coenzyme A thioesterase 1/2/4: 127230957, 127230958; palmitoyl-protein thioesterase: Ppt2 (127224304), Ppt1 (127225297); acyl-coenzyme A thioesterase 7: Acot7 (127213501).
* Malonyl-CoA + Very-long-chain acyl-CoA => Very-long-chain 3-oxoacyl-CoA. Very-long-chain acyl-CoA + Malonyl-CoA <=> Very-long-chain 3-oxoacyl-CoA + CO2 + CoA (R10825, EC 2.3.1.199). Catalysed by elongation of very long chain fatty acids protein 6: Elovl6 (127223044); elongation of very long chain fatty acids protein 2: Elovl2 (127229313); elongation of very long chain fatty acids protein 5: Elovl5 (127232001); elongation of very long chain fatty acids protein 1: Elovl1 (127225254); elongation of very long chain fatty acids protein 3: Elovl3 (127233526); elongation of very long chain fatty acids protein 4: Elovl4 (127239080); elongation of very long chain fatty acids protein 7: Elovl7 (127221000).
* Very-long-chain 3-oxoacyl-CoA => Very-long-chain (3R)-3-hydroxyacyl-CoA. Very-long-chain (3R)-3-hydroxyacyl-CoA + NADP+ <=> Very-long-chain 3-oxoacyl-CoA + NADPH + H+ (R10826, EC 1.1.1.330). Catalysed by 17beta-estradiol 17-dehydrogenase / very-long-chain 3-oxoacyl-CoA reductase: Hsd17b12 (127222209).
* Very-long-chain (3R)-3-hydroxyacyl-CoA => Very-long-chain trans-2,3-dehydroacyl-CoA. Very-long-chain (3R)-3-hydroxyacyl-CoA <=> Very-long-chain trans-2,3-dehydroacyl-CoA + H2O (R10827, EC 4.2.1.134). Catalysed by very-long-chain (3R)-3-hydroxyacyl-CoA dehydratase: Hacd4 (127224929), Hacd2 (127227121), Hacd3 (127231885), Hacd1 (127237408).
* Very-long-chain trans-2,3-dehydroacyl-CoA => Long-chain acyl-CoA. Very-long-chain acyl-CoA + NADP+ <=> Very-long-chain trans-2,3-dehydroacyl-CoA + NADPH + H+ (R10828, EC 1.3.1.93). Catalysed by very-long-chain enoyl-CoA reductase: Tecr (127229854).
* Long-chain acyl-CoA => Long-chain fatty acid. Long-chain acyl-CoA + H2O <=> Long-chain fatty acid + CoA (R09450, EC 3.1.2.2). Catalysed by acyl-coenzyme A thioesterase 1/2/4: 127230957, 127230958; acyl-coenzyme A thioesterase THEM4: Them4 (127232747); acyl-coenzyme A thioesterase 7: Acot7; acyl-coenzyme A thioesterase THEM5: Them5 (127232772); acyl-coenzyme A thioesterase MBLAC2: Mblac2 (127220907).

Modules complete in this genome
* Fatty acid elongation in endoplasmic reticulum (M00415)
* Fatty acid elongation in mitochondria (M00085)
